GDP-mannose biosynthesis

Organism: Miscanthus sinensis
Source: MsinensisCyc enzyme list, placed on PMN pathways by enzyme name (computationally predicted pathway/genome database)

Identifier: PWY-5659
Pathway class: GDP-sugar Biosynthesis
Linked pathways: GDP-α-D-mannose -> GDP-L-fucose biosynthesis I (from GDP-D-mannose)
Evidence in the reference record: experimental

Summary (from the reference record of this pathway):
General Information: Most of the carbon fixed by higher plants is used in the the synthesis of the cell wall. In addition, smaller amounts are also incorporated into a variety of glycosylated molecules, such as glycoproteins, proteoglycans and glycolipids. The enzymes involved in the synthesis of these molecules are known as glycosyltransferases, which utilize nucleoside 5'-diphospho-sugars (also known as or NTP-sugars, sugar nucleotides or nucleotide sugars) as donor substrates. Two of the major points of synthesis of NTP-sugars are the synthesis of UDP-D-glucose and GDP-α-D-mannose, from which most other NTP-sugars are derived. GDP-α-D-mannose is synthesized from α-D-mannose 1-phosphate and GTP by a GDP-mannose pyrophosphorylase. GDP-mannose is a precursor for a number of other GDP-sugars including GDP-L-fucose and GDP-β-L-galactose, the latter being involved in ascorbic acid (vitamin C) biosynthesis (see L-ascorbate biosynthesis I (L-galactose pathway)). Furthermore, GDP-mannose is important for the addition of mannose residues to cell wall molecules [PMID 11226227], as well as a precursor of GDP-fucose (see GDP-L-fucose biosynthesis I (from GDP-D-mannose)), which is used to add fucose residues [PMID 10373113, 11226227].

Reaction steps:
1. α-D-glucose 6-phosphate <=> β-D-fructofuranose 6-phosphate (EC 5.3.1.9; PGLUCISOM-RXN)
   enzyme: glucose-6-phosphate isomerase, encoded by Misin02G049700, Misin04G212600, Misin03G197800, MisinT358600
2. β-D-fructofuranose 6-phosphate <=> D-mannopyranose 6-phosphate (EC 5.3.1.8; MANNPISOM-RXN)
   enzyme: mannose-6-phosphate isomerase, encoded by Misin05G110700, Misin10G152000, Misin06G068300, Misin09G166700, Misin09G166800
3. D-mannopyranose 6-phosphate => α-D-mannose 1-phosphate (EC 5.4.2.8; PHOSMANMUT-RXN)
   enzyme: phosphomannomutase, encoded by Misin11G009600, Misin12G020200, Misin15G068900, Misin04G145200, Misin04G119800, Misin03G107700, Misin03G131100, MisinT021000, Misin11G266400
4. H+ + α-D-mannose 1-phosphate + GTP => GDP-α-D-mannose + diphosphate (EC 2.7.7.13; 2.7.7.13-RXN)
   enzyme: mannose-1-phosphate guanylyltransferase, encoded by Misin06G322600, Misin05G339400, Misin02G413700, Misin01G442400, Misin02G425700, MisinT379400

Genes (24): Misin02G049700, Misin04G212600, Misin03G197800, MisinT358600, Misin05G110700, Misin10G152000, Misin06G068300, Misin09G166700, Misin09G166800, Misin11G009600, Misin12G020200, Misin15G068900, Misin04G145200, Misin04G119800, Misin03G107700, Misin03G131100, MisinT021000, Misin11G266400, Misin06G322600, Misin05G339400, Misin02G413700, Misin01G442400, Misin02G425700, MisinT379400
